# Protein modification > phosphorylation > TKL protein kinase superfamily > LRR-XIII protein kinase families > protein kinase (LRR-XIIIb)

Organism: Avicennia marina
Source: MapMan bin assignment (PLAZA 5.0)

Genes assigned to this bin (2):
- MSTRG.8795
- MSTRG.25990

Identifier: 18.4.1.13.2
Parent bin: Protein modification > phosphorylation > TKL protein kinase superfamily > LRR-XIII protein kinase families
